# Biosynthesis of various plant secondary metabolites - Pulveribacter suum
KEGG pathway melm00999
Organism: Pulveribacter suum (Prokaryotes > Bacteria > Betaproteobacteria > Pulveribacter)
Genes are placed on KEGG's reference pathway by orthology. The organism may not use every step.
Class: Metabolism > Biosynthesis of other secondary metabolites

[Reactions]
  L-Methionine => S-Adenosyl-L-methionine. Orthophosphate + Diphosphate + S-Adenosyl-L-methionine <=> ATP + L-Methionine + H2O (R00177, EC 2.5.1.6). Catalysed by S-adenosylmethionine synthetase: C7H73_14320.
  3-Dehydroshikimate => 3,5-Dehydroshikimate. 3-Dehydroshikimate + NADP+ <=> 3,5-Dehydroshikimate + NADPH + H+ (R12885, EC 1.1.1.25). Catalysed by shikimate dehydrogenase: C7H73_04290.
